Na+-translocating Fd:NADH oxidoreductase in Yokenella regensburgei W13

Genome GCF_012109195.1 (Gammaproteobacteria); 6 of 6 orthologous groups present.

- RnfA, Na+-translocating ferredoxin:NAD+ oxidoreductase RNF, RnfA subunit (COG4657; EC 7.2.1.2): HEC60_RS06405 (WP_006820094.1, 193 aa)
- RnfB, Na+-translocating ferredoxin:NAD+ oxidoreductase RNF, RnfB subunit (COG2878; EC 7.2.1.2): HEC60_RS06410 (WP_167808958.1, 192 aa)
- RnfC, Na+-translocating ferredoxin:NAD+ oxidoreductase  RNF, RnfC subunit (COG4656; EC 7.2.1.2): HEC60_RS06415 (WP_167808959.1, 653 aa)
- RnfD, Na+-translocating ferredoxin:NAD+ oxidoreductase  RNF, RnfD subunit (COG4658; EC 7.2.1.2): HEC60_RS06420 (WP_006820097.1, 350 aa)
- RnfE, Na+-translocating ferredoxin:NAD+ oxidoreductase  RNF, RnfE subunit (COG4660; EC 7.2.1.2): HEC60_RS06430 (WP_006820099.1, 234 aa)
- RnfG, Na+-translocating ferredoxin:NAD+ oxidoreductase RNF, RnfG subunit (COG4659; EC 7.2.1.2): HEC60_RS06425 (WP_006820098.1, 206 aa)
